Target: Gpr50
Organism: Mus musculus (translated from human by orthology)
Evidence: text mining, prediction, high-throughput screens or automatic expansion of pathway diagrams; not curated as such by hand
Identifier: O88495
Protein name: Melatonin-related receptor

Text-mined or predicted regulation:
1. Transcription factors without a cited paper, each regulates transcription of Gpr50: Ctcf, E2f1, Tfap2c [PAZAR, DoRothEA confidence D]; Prdm14 [HOCOMOCO, PAZAR, DoRothEA confidence C]